Valine, leucine and isoleucine biosynthesis - Pedobacter cryoconitis
KEGG pathway pcm00290
Organism: Pedobacter cryoconitis (Prokaryotes > Bacteria > Bacteroidota > Pedobacter)
Genes are placed on KEGG's reference pathway by orthology. The organism may not use every step.
Class: Metabolism > Amino acid metabolism

[Valine/isoleucine biosynthesis, pyruvate => valine / 2-oxobutanoate => isoleucine (module M00019, complete in this genome)]
(1) Pyruvate => (S)-2-Acetolactate. (S)-2-Acetolactate + CO2 <=> 2 Pyruvate (R00226, EC 2.2.1.6). Catalysed by acetolactate synthase I/II/III large subunit: AY601_5012; acetolactate synthase I/III small subunit: AY601_5011.
(2) (S)-2-Acetolactate <=> 3-Hydroxy-3-methyl-2-oxobutanoic acid (R05071, EC 1.1.1.86). Catalysed by ketol-acid reductoisomerase: AY601_5010.
(3) 3-Hydroxy-3-methyl-2-oxobutanoic acid <=> (R)-2,3-Dihydroxy-3-methylbutanoate. (R)-2,3-Dihydroxy-3-methylbutanoate + NADP+ <=> 3-Hydroxy-3-methyl-2-oxobutanoic acid + NADPH + H+ (R04440, EC 1.1.1.86). Catalysed by ketol-acid reductoisomerase: AY601_5010.
- Alternative to steps 2-3: (S)-2-Acetolactate => (R)-2,3-Dihydroxy-3-methylbutanoate. (R)-2,3-Dihydroxy-3-methylbutanoate + NADP+ <=> (S)-2-Acetolactate + NADPH + H+ (R04439, EC 1.1.1.86). Catalysed by ketol-acid reductoisomerase: AY601_5010.
(4) (R)-2,3-Dihydroxy-3-methylbutanoate => 3-Methyl-2-oxobutanoic acid. (R)-2,3-Dihydroxy-3-methylbutanoate <=> 3-Methyl-2-oxobutanoic acid + H2O (R04441, EC 4.2.1.9). Catalysed by dihydroxy-acid dehydratase: AY601_5013.
(5) 3-Methyl-2-oxobutanoic acid => L-Valine. L-Valine + 2-Oxoglutarate <=> 3-Methyl-2-oxobutanoic acid + L-Glutamate (R01214, EC 2.6.1.42). Catalysed by branched-chain amino acid aminotransferase: AY601_3267, AY601_3872, AY601_5014.
(6) New starting compound: 2-Oxobutanoate => (S)-2-Aceto-2-hydroxybutanoate. Pyruvate + 2-Oxobutanoate <=> (S)-2-Aceto-2-hydroxybutanoate + CO2 (R08648, EC 2.2.1.6). Catalysed by acetolactate synthase I/II/III large subunit: AY601_5012; acetolactate synthase I/III small subunit: AY601_5011.
(7) (S)-2-Aceto-2-hydroxybutanoate <=> (R)-3-Hydroxy-3-methyl-2-oxopentanoate (R05069, EC 1.1.1.86). Catalysed by ketol-acid reductoisomerase: AY601_5010.
(8) (R)-3-Hydroxy-3-methyl-2-oxopentanoate <=> (R)-2,3-Dihydroxy-3-methylpentanoate. (R)-2,3-Dihydroxy-3-methylpentanoate + NADP+ <=> (R)-3-Hydroxy-3-methyl-2-oxopentanoate + NADPH + H+ (R05068, EC 1.1.1.86). Catalysed by ketol-acid reductoisomerase: AY601_5010.
(9) (R)-2,3-Dihydroxy-3-methylpentanoate => (S)-3-Methyl-2-oxopentanoic acid. (R)-2,3-Dihydroxy-3-methylpentanoate <=> (S)-3-Methyl-2-oxopentanoic acid + H2O (R05070, EC 4.2.1.9). Catalysed by dihydroxy-acid dehydratase: AY601_5013.
(10) (S)-3-Methyl-2-oxopentanoic acid => L-Isoleucine. L-Isoleucine + 2-Oxoglutarate <=> (S)-3-Methyl-2-oxopentanoic acid + L-Glutamate (R02199, EC 2.6.1.42). Catalysed by branched-chain amino acid aminotransferase: AY601_3267, AY601_3872, AY601_5014.

[Leucine biosynthesis, 2-oxoisovalerate => 2-oxoisocaproate (module M00432, complete in this genome)]
(1) 3-Methyl-2-oxobutanoic acid + Acetyl-CoA => alpha-Isopropylmalate. alpha-Isopropylmalate + CoA <=> Acetyl-CoA + 3-Methyl-2-oxobutanoic acid + H2O (R01213, EC 2.3.3.13). Catalysed by 2-isopropylmalate synthase: AY601_5005.
(2) alpha-Isopropylmalate <=> (2R,3S)-3-Isopropylmalate. alpha-Isopropylmalate <=> 2-Isopropylmaleate + H2O (R03968, EC 4.2.1.33). Catalysed by 3-isopropylmalate/(R)-2-methylmalate dehydratase large subunit: AY601_5009; 3-isopropylmalate/(R)-2-methylmalate dehydratase small subunit: AY601_5008. Then: (2R,3S)-3-Isopropylmalate <=> 2-Isopropylmaleate + H2O (R04001, EC 4.2.1.33). Catalysed by 3-isopropylmalate/(R)-2-methylmalate dehydratase large subunit: AY601_5009; 3-isopropylmalate/(R)-2-methylmalate dehydratase small subunit: AY601_5008.
(3) (2R,3S)-3-Isopropylmalate => 4-Methyl-2-oxopentanoate. (2R,3S)-3-Isopropylmalate + NAD+ <=> (2S)-2-Isopropyl-3-oxosuccinate + NADH + H+ (R04426, EC 1.1.1.85). Catalysed by 3-isopropylmalate dehydrogenase: AY601_5006. Then: 4-Methyl-2-oxopentanoate + CO2 <=> (2S)-2-Isopropyl-3-oxosuccinate (R01652). Non-enzymatic.

[Isoleucine biosynthesis, pyruvate => 2-oxobutanoate (module M00535, partly present)]
(1) Pyruvate => (R)-2-Methylmalate. Reaction R07399. No gene is listed for this step.
(2) (R)-2-Methylmalate => 2-Methylmaleate. (R)-2-Methylmalate <=> 2-Methylmaleate + H2O (R03896, EC 4.2.1.35). Catalysed by 3-isopropylmalate/(R)-2-methylmalate dehydratase large subunit: AY601_5009; 3-isopropylmalate/(R)-2-methylmalate dehydratase small subunit: AY601_5008.
(3) 2-Methylmaleate => D-erythro-3-Methylmalate. 2-Methylmaleate + H2O <=> D-erythro-3-Methylmalate (R03898, EC 4.2.1.35). Catalysed by 3-isopropylmalate/(R)-2-methylmalate dehydratase large subunit: AY601_5009; 3-isopropylmalate/(R)-2-methylmalate dehydratase small subunit: AY601_5008.
(4) D-erythro-3-Methylmalate => 2-Oxobutanoate. 2-Oxobutanoate + CO2 + NADH + H+ <=> D-erythro-3-Methylmalate + NAD+ (R00994, EC 1.1.1.85). Catalysed by 3-isopropylmalate dehydrogenase: AY601_5006.

[Further reactions]
- L-Threonine => 2-Oxobutanoate. L-Threonine <=> 2-Oxobutanoate + Ammonia (R00996, EC 4.3.1.19). Catalysed by threonine dehydratase: AY601_5004.
- 3-Methyl-2-oxobutanoic acid => L-Valine. L-Valine + H2O + NAD+ <=> 3-Methyl-2-oxobutanoic acid + Ammonia + NADH + H+ (R01434, EC 1.4.1.9). Catalysed by leucine dehydrogenase: AY601_3097.
- (S)-3-Methyl-2-oxopentanoic acid => L-Isoleucine. L-Isoleucine + NAD+ + H2O <=> (S)-3-Methyl-2-oxopentanoic acid + Ammonia + NADH + H+ (R02196, EC 1.4.1.9). Catalysed by leucine dehydrogenase: AY601_3097.
- L-Leucine <=> 4-Methyl-2-oxopentanoate. L-Leucine + H2O + NAD+ <=> 4-Methyl-2-oxopentanoate + Ammonia + NADH + H+ (R01088, EC 1.4.1.9). Catalysed by leucine dehydrogenase: AY601_3097.
- L-Leucine <=> 4-Methyl-2-oxopentanoate. L-Leucine + 2-Oxoglutarate <=> 4-Methyl-2-oxopentanoate + L-Glutamate (R01090, EC 2.6.1.42). Catalysed by branched-chain amino acid aminotransferase: AY601_3267, AY601_3872, AY601_5014.

[Modules complete in this genome]
- Valine/isoleucine biosynthesis, pyruvate => valine / 2-oxobutanoate => isoleucine (M00019)
- Isoleucine biosynthesis, threonine => 2-oxobutanoate => isoleucine (M00570)
- Leucine biosynthesis, 2-oxoisovalerate => 2-oxoisocaproate (M00432)
